Organism: Blastopirellula marina. Proteins placed by automatic annotation (unreviewed entries).

Other members. Genes: lspA (C5Y98_25425, A0A2S8F7V0), lspA (C5Y83_08560, A0A2S8FUW3), lspA (C5Y96_04620, A0A2S8G4F6), lspA (C5Y93_01965, A0A2S8GTX5)

Pathway: lipoprotein biosynthesis (signal peptide cleavage) (protein modification) in Blastopirellula marina.
